Gemmobacter-aquarius (paromita98/RECONSTRUCTION-OF-GENOME-SCALE-METABOLIC-MODEL): bile acid 7beta-dehydroxylation
Organism: Paragemmobacter aquarius
20 reactions and 3 genes.

1. Cholate:CoA ligase (AMP-forming), EC 6.2.1.7, 6.2.1.29
   ATP + CoA + Cholate => PPi + AMP + Choloyl-CoA  (cytosol)

2. BAIAEUBSP-RXN, EC 1.1.1.395
   NAD + Choloyl-CoA <=> 2 H+ + NADH + 3-dehydrocholoyl-CoA  (cytosol)

3. Chenodeoxycholate:CoA ligase (AMP-forming), EC 6.2.1.7, 6.2.1.29
   ATP + CoA + Chenodiol => PPi + AMP + Chenodeoxycholoyl-CoA  (cytosol)

4. 3-hydroxy bile acid-CoA-ester 3-dehydrogenase, EC 1.1.1.395
   NAD + Chenodeoxycholoyl-CoA <=> 2 H+ + NADH + 3-dehydrochenodeoxycholoyl-CoA  (cytosol)

5. 3alpha-Hydroxy-5beta-cholanate:NAD+ oxidoreductase, EC 1.1.1.52
   NAD + Lithocholate <=> H+ + NADH + 3-Oxo-5beta-cholanate  (cytosol)

6. 3alpha,7alpha-Dihydroxy-5beta-cholestanate:CoA ligase (AMP-forming), EC 6.2.1.7, 6.2.1.29
   ATP + CoA + 3alpha,7alpha-Dihydroxy-5beta-cholestanate => PPi + AMP + 3alpha,7alpha-Dihydroxy-5beta-cholestanoyl-CoA  (cytosol)

7. 3alpha,7alpha,12alpha-Trihydroxy-5beta-cholestanate:CoA ligase (AMP-forming), EC 6.2.1.7, 6.2.1.29
   ATP + CoA + 3alpha,7alpha,12alpha-Trihydroxy-5beta-cholestanate => PPi + AMP + 3alpha,7alpha,12alpha-Trihydroxy-5beta-cholestanoyl-CoA  (cytosol)

8. deoxycholoyl-CoA hydrolase, EC 2.8.3.25, 3.1.2.26
   H2O + Deoxycholoyl-CoA => 2 H+ + CoA + Deoxycholate  (cytosol)

9. 3alpha-hydroxycholanate dehydrogenase (NAD+) utilizing DCA, EC 1.1.1.52
   NAD + Deoxycholate <=> H+ + NADH + (5beta,12alpha)-12-hydroxy-3-oxocholan-24-oate  (cytosol)

10. 3alpha,7alpha-dihydroxy-5beta-cholestanate:CoA ligase (AMP-forming), EC 6.2.1.7, 6.2.1.29
   3 H+ + ATP + CoA + 3alpha,7alpha-Dihydroxy-5beta-cholestanate => PPi + AMP + (25R)-3alpha,7alpha-Dihydroxy-5beta-cholestanoyl-CoA  (cytosol)

11. 3alpha,7alpha,12alpha-trihydroxy-5beta-cholestanoate:CoA ligase(AMP-forming), EC 6.2.1.7, 6.2.1.29
   ATP + CoA + 3alpha,7alpha,12alpha-Trihydroxy-5beta-cholestanate => PPi + AMP + (25R)-3alpha,7alpha,12alpha-Trihydroxy-5beta-cholestan-26-oyl-CoA  (cytosol)

12. 3alpha,7alpha,12alpha-Trihydroxy-5beta-cholestanate:CoA ligase (AMP-forming), EC 6.2.1.7, 6.2.1.29
   3 H+ + ATP + CoA + 3alpha,7alpha,12alpha-Trihydroxy-5beta-cholestanate => PPi + AMP + (25S)-3alpha,7alpha,12alpha-Trihydroxy-5beta-cholestan-26-oyl-CoA  (cytosol)

13. 3,7,12-trioxo-5beta-cholanate dehydrogenase, EC 1.1.1.52
   NAD + Cholate <=> H+ + NADH + (5beta,7alpha,12alpha)-7,12-dihydroxy-3-oxocholan-24-oate  (cytosol)

14. 3-alpha hydroxysteroid dehydrogenase, NAD+ dependent, EC 1.1.1.52
   NAD [cytosol] + Cholate [extracellular space] <=> H+ [cytosol] + NADH [cytosol] + (5beta,7alpha,12alpha)-7,12-dihydroxy-3-oxocholan-24-oate [extracellular space]

15. bile acid CoA-transferase, EC 2.8.3.25, 3.1.2.26
   H+ + Cholate + 12alpha-hydroxy-3-oxochol-4,6-dien-24-oyl-CoA => Choloyl-CoA + 12alpha-Hydroxy-3-oxochola-4,6-dienoate  (cytosol)

16. 3-dehydro-bile acid Δ4,6-reductase, EC 1.3.1.116
   H+ + NADH + 12alpha-Hydroxy-3-oxochola-4,6-dienoate => NAD + 12-alpha-hydroxy-3 oxochol-4-enoate  (cytosol)
   Genes: NZ_CP028918_1_2097425_2095542 or NZ_CP028918_1_330659_328737 or NZ_CP028919_1_220120_221655

17. rxn43871_c0, EC 1.3.1.114
   H+ + NADH + 12-alpha-hydroxy-3 oxochol-4-enoate => NAD + (5beta,12alpha)-12-hydroxy-3-oxocholan-24-oate  (cytosol)

18. bile acid CoA-transferase, EC 2.8.3.25, 3.1.2.26
   H+ + Chenodiol + 3-oxo-delta4,6-7-deoxy-chenodeoxycholoyl-CoA => Chenodeoxycholoyl-CoA + 3-oxochol-4,6-dienoate-c0  (cytosol)

19. 3-dehydro-bile acid Δ4,6-reductase, EC 1.3.1.116
   H+ + NADH + 3-oxochol-4,6-dienoate-c0 => NAD + 3-oxochol-4-en-24-oate-c0  (cytosol)
   Genes: NZ_CP028918_1_2097425_2095542 or NZ_CP028918_1_330659_328737 or NZ_CP028919_1_220120_221655

20. 3-dehydro-bile acid Δ4,6-reductase, EC 1.3.1.114
   H+ + NADH + 3-oxochol-4-en-24-oate-c0 => NAD + 3-Oxo-5beta-cholanate  (cytosol)

Genes: NZ_CP028918_1_2097425_2095542, NZ_CP028918_1_330659_328737, NZ_CP028919_1_220120_221655